Organism: Asanoa ferruginea. Proteins placed by automatic annotation (unreviewed entries).

Member: anhydro-N-acetylmuramic acid kinase (EC 2.7.1.170). Genes: anmK (DFJ67_6496, A0A3D9ZT64)
  1,6-anhydro-N-acetyl-beta-muramate + ATP + H2O = N-acetyl-D-muramate 6-phosphate + ADP + H(+) [RHEA:24952]

Pathway: 1,6-anhydro-N-acetylmuramate degradation (amino-sugar metabolism) in Asanoa ferruginea.
